Organism: Setaria viridis
Source: MapMan bin assignment (PLAZA 5.0)

Genes assigned to this bin (2):
- LOC117852482 (tRNA (guanine(26)-N(2))-dimethyltransferase 2)
- LOC117839515 (tRNA (guanine(26)-N(2))-dimethyltransferase 1)

MapMan bin: RNA processing > RNA modification > tRNA methylation > tRNA guanosine-methyltransferase (TRM1)
Identifier: 16.5.7.6
Parent bin: RNA processing > RNA modification > tRNA methylation
